CDP-diacylglycerol biosynthesis in Marinobacter vinifirmus

Class: Phospholipid metabolism. Proteins placed by automatic annotation (unreviewed entries).

Sub-pathway: CDP-diacylglycerol from sn-glycerol 3-phosphate
Step 1 of 3: glycerol-3-phosphate 1-O-acyltransferase (EC 2.3.1.15). Genes: plsB (B9Q17_16515, A0A7Z1DV73)
  sn-glycerol 3-phosphate + an acyl-CoA = a 1-acyl-sn-glycero-3-phosphate + CoA [RHEA:15325]
Step 2 of 3: 1-acylglycerol-3-phosphate O-acyltransferase (EC 2.3.1.51). Genes: B9Q17_11280 (A0A7Z1IMI6)
  a 1-acyl-sn-glycero-3-phosphate + an acyl-CoA = a 1,2-diacyl-sn-glycero-3-phosphate + CoA [RHEA:19709]
Step 3 of 3: phosphatidate cytidylyltransferase (EC 2.7.7.41). Genes: B9Q17_17075 (A0A7Z1DVG1)
  a 1,2-diacyl-sn-glycero-3-phosphate + CTP + H(+) = a CDP-1,2-diacyl-sn-glycerol + diphosphate [RHEA:16229]
